One subsystem of panAsp_v2_187_50_1385 (panAsp-GEM), a genome-scale metabolic model of Aspergillus oryzae: 5 reactions and 3 genes.

- dihydroceramides + H2O <-> free fatty acids + sphinganine in the cytoplasm. N-acylsphingosine amidohydrolase (EC 3.5.1.23), encoded by cluster_14590. Added from OtherAsp via addRxnsAndMets()
- H2O + Sphingomyelin <-> choline + Ceramide 1-phosphate in the extracellular. Sphingomyelin ceramide-phosphohydrolase (EC 3.1.4.41), encoded by cluster_1102. Added from OtherAsp via addRxnsAndMets()
- H2O + ceramides <-> free fatty acids + Sphingosine in the extracellular. N-Acylsphingosine amidohydrolase (EC 3.5.1.23), encoded by cluster_9517. Added from OtherAsp via addRxnsAndMets()
- H2O + phytoceramides <-> free fatty acids + phytosphingosine in the extracellular. Phytoceramide amidohydrolase (EC 3.5.1.23), encoded by cluster_9517. Added from OtherAsp via addRxnsAndMets()
- H2O + dihydroceramides <-> free fatty acids + sphinganine in the extracellular. N-acylsphingosine amidohydrolase (EC 3.5.1.23), encoded by cluster_9517. Added from OtherAsp via addRxnsAndMets()

Genes: cluster_14590, cluster_1102, cluster_9517

Subsystem: Sphingolipid metabolism